Organism: Bhargavaea ginsengi. Proteins placed by automatic annotation (unreviewed entries).

Member: beta-ketoacyl-[acyl-carrier-protein] synthase III (EC 2.3.1.180); branched-chain beta-ketoacyl-[acyl-carrier-protein] synthase (EC 2.3.1.300). Genes: fabH (SAMN04488127_2286, A0A1H7ABR0)
  malonyl-[ACP] + acetyl-CoA + H(+) = 3-oxobutanoyl-[ACP] + CO2 + CoA [RHEA:12080]
  2-methylpropanoyl-CoA + malonyl-[ACP] + H(+) = 4-methyl-3-oxopentanoyl-[ACP] + CO2 + CoA [RHEA:42268]
  3-methylbutanoyl-CoA + malonyl-[ACP] + H(+) = 5-methyl-3-oxohexanoyl-[ACP] + CO2 + CoA [RHEA:42272]
  (2S)-2-methylbutanoyl-CoA + malonyl-[ACP] + H(+) = (4S)-4-methyl-3-oxohexanoyl-[ACP] + CO2 + CoA [RHEA:42276]
Member: 3-oxoacyl-[acyl-carrier-protein] reductase (EC 1.1.1.100). Genes: SAMN04488127_0229 (A0A1H6SWL0), SAMN04488127_0511 (A0A1H6TW78)
  a (3R)-hydroxyacyl-[ACP] + NADP(+) = a 3-oxoacyl-[ACP] + NADPH + H(+) [RHEA:17397]
Member: beta-ketoacyl-[acyl-carrier-protein] synthase I (EC 2.3.1.41); beta-ketoacyl-[acyl-carrier-protein] synthase II (EC 2.3.1.179). Genes: SAMN04488127_2285 (A0A1H7A6K5)
  a fatty acyl-[ACP] + malonyl-[ACP] + H(+) = a 3-oxoacyl-[ACP] + holo-[ACP] + CO2 [RHEA:22836]
  (9Z)-hexadecenoyl-[ACP] + malonyl-[ACP] + H(+) = 3-oxo-(11Z)-octadecenoyl-[ACP] + holo-[ACP] + CO2 [RHEA:55040]
Other members. Genes: acpP (SAMN04488127_0228, A0A1H6SQN1), SAMN04488127_1238 (A0A1H6X5J5)

Pathway: fatty acid biosynthesis (lipid metabolism) in Bhargavaea ginsengi.
